MapMan bin: Protein modification > phosphorylation > TKL protein kinase superfamily > receptor-like protein kinase (RLCK-IV)
Species: Oryza sativa Japonica Group
Database: MapMan bin assignment (MapMan store resource 541)
Identifier: 18.4.1.34
Parent bin: Protein modification > phosphorylation > TKL protein kinase superfamily

Genes assigned to this bin (5):
LOC4331177, LOC4324812, LOC9269222, LOC4331625, LOC4346430
